# Acidovorax sp. NCPPB 3576

Carbohydrate-active enzymes of this genome, by CAZy family (locus or protein name [GenBank protein]).
Taxonomy ID: 2940488
Lineage: cellular organisms; Bacteria; Pseudomonadati; Pseudomonadota; Betaproteobacteria; Burkholderiales; Comamonadaceae; Acidovorax; unclassified Acidovorax
Glycoside Hydrolases (GH) in 35 proteins; GlycosylTransferases (GT) in 35 proteins; Polysaccharide Lyases (PL) in 4 proteins; Carbohydrate Esterases (CE) in 3 proteins; Carbohydrate-Binding Modules (CBM) in 9 proteins

GH3
  M5C98_05895 (NagZ) [WCM89575.1]
GH5+CBM2
  M5C98_05505 [WCM89504.1]
GH13
  M5C98_16390 (TreS) [WCM86943.1]
  M5C98_16385 [WCM86942.1]
GH15
  M5C98_03410 [WCM89108.1]
GH18
  M5C98_17390 [WCM87129.1]
GH19
  M5C98_00880 [WCM88648.1]
GH23
  M5C98_21450 [WCM87878.1]
  M5C98_06680 [WCM89723.1]
  M5C98_13945 [WCM86486.1]
  M5C98_03445 [WCM89115.1]
  M5C98_18520 [WCM87334.1]
GH23+CBM50
  M5C98_12940 [WCM86305.1]
GH24
  M5C98_00360 [WCM88554.1]
GH37
  M5C98_07640 (TreF) [WCM89885.1]
GH73
  M5C98_02455 (FlgJ) [WCM88936.1]
GH77+GH13
  M5C98_13900 [WCM90887.1]
GH102
  M5C98_00890 [WCM91001.1]
GH103
  M5C98_07725 (MltB) [WCM89900.1]
  M5C98_09365 [WCM90196.1]
GH104
  M5C98_14755 [WCM86638.1]
GH135
  M5C98_04975 [WCM89406.1]
  M5C98_04980 [WCM89407.1]
GH166+CE21
  M5C98_05015 [WCM89414.1]
GH186
  M5C98_23310 [WCM88230.1]
GHnc
  M5C98_04155 [WCM89253.1]
  M5C98_15830 [WCM86841.1]
  M5C98_11125 [WCM90523.1]
  M5C98_08745 (MltG) [WCM90084.1]
GT1
  M5C98_04170 [WCM89256.1]
GT2
  M5C98_24395 [WCM88434.1]
  M5C98_03785 [WCM89181.1]
  M5C98_03955 [WCM89213.1]
  M5C98_06390 [WCM90805.1]
  M5C98_19845 (MdoH) [WCM87570.1]
  M5C98_05915 [WCM89578.1]
  M5C98_21070 [WCM87804.1]
  M5C98_22720 [WCM88117.1]
GT2+GTnc
  M5C98_03780 [WCM89180.1]
GT4
  M5C98_22710 [WCM88115.1]
  M5C98_04570 [WCM89330.1]
  M5C98_04990 (PelF) [WCM89409.1]
  M5C98_05950 [WCM89585.1]
  M5C98_04605 [WCM89336.1]
GT4+GT2
  M5C98_04610 [WCM90787.1]
GT11
  M5C98_05920 [WCM89579.1]
GT19
  M5C98_08230 (LpxB) [WCM89999.1]
GT20
  M5C98_03405 (OtsA) [WCM89107.1]
GT28
  M5C98_20110 (MurG) [WCM87622.1]
GT30
  M5C98_11945 [WCM90674.1]
GT41
  M5C98_02560 [WCM88956.1]
GT51
  M5C98_16845 (PbpC) [WCM90911.1]
  M5C98_20015 (MtgA) [WCM87604.1]
  M5C98_04760 [WCM89365.1]
  M5C98_10665 [WCM90439.1]
GT84+GH189+GH94
  M5C98_07790 [WCM89913.1]
GT104
  M5C98_08630 (EarP) [WCM90064.1]
GT119
  M5C98_19985 (RodA) [WCM87598.1]
  M5C98_20115 (FtsW) [WCM87623.1]
GTnc
  M5C98_04595 [WCM89334.1]
  M5C98_04600 [WCM89335.1]
  M5C98_22335 [WCM88045.1]
PL1
  M5C98_20560 [WCM87706.1]
PL3
  M5C98_21560 [WCM90961.1]
  M5C98_19640 [WCM90947.1]
PL10
  M5C98_21730 [WCM87932.1]
CE4
  M5C98_05485 (PuuE) [WCM89500.1]
CE11
  M5C98_20080 (LpxC) [WCM87616.1]
CBM13
  M5C98_20255 [WCM87649.1]
CBM48+GH13
  M5C98_16380 (GlgB) [WCM90907.1]
  M5C98_13895 (TreZ) [WCM86480.1]
  M5C98_13890 (GlgX) [WCM90886.1]
CBM50
  M5C98_03640 (LysM) [WCM89152.1]
  M5C98_00575 [WCM88591.1]
  M5C98_07045 [WCM89791.1]